Organism: Methylophaga muralis. Proteins placed by automatic annotation (unreviewed entries).

Sub-pathway: alpha-ribazole from 5,6-dimethylbenzimidazole
Step 1 of 2: nicotinate-nucleotide--dimethylbenzimidazole phosphoribosyltransferase (EC 2.4.2.21). Genes: cobT (A9E74_01584, A0A1E3GRV7)
  5,6-dimethylbenzimidazole + nicotinate beta-D-ribonucleotide = alpha-ribazole 5'-phosphate + nicotinate + H(+) [RHEA:11196]

Pathway: alpha-ribazole biosynthesis (nucleoside biosynthesis) in Methylophaga muralis.
